Organism: Actinidia chinensis
Source: MapMan bin assignment (PLAZA 5.0)

Genes assigned to this bin (1):
- Actinidia10520

MapMan bin: RNA biosynthesis > DNA-dependent RNA polymerase (Pol) complexes > Pol IV catalytic components > subunit 2
Identifier: 15.1.4.2
Parent bin: RNA biosynthesis > DNA-dependent RNA polymerase (Pol) complexes > Pol IV catalytic components
